Biotin biosynthesis in Allosphingosinicella indica

Class: Cofactor biosynthesis. Proteins placed by automatic annotation (unreviewed entries).

Sub-pathway: biotin from 7,8-diaminononanoate
Step 2 of 2: biotin synthase (EC 2.8.1.6). Genes: bioB (SAMN06295910_1372, A0A1X7G935)
  (4R,5S)-dethiobiotin + (sulfur carrier)-SH + 2 reduced [2Fe-2S]-[ferredoxin] + 2 S-adenosyl-L-methionine = (sulfur carrier)-H + biotin + 2 5'-deoxyadenosine + 2 L-methionine + 2 oxidized [2Fe-2S]-[ferredoxin] [RHEA:22060]
